Organism: Ignicoccus hospitalis KIN4/I. Proteins placed by automatic annotation (unreviewed entries).

Other members. Genes: Igni_0307 (A8A988)

Pathway: L-phenylalanine biosynthesis (amino-acid biosynthesis) in Ignicoccus hospitalis KIN4/I.
